Organism: Zingiber officinale. Proteins placed by automatic annotation (unreviewed entries).

Sub-pathway: (S)-tetrahydrodipicolinate from L-aspartate
Step 1 of 4: aspartate kinase (EC 2.7.2.4). Genes: ZIOFF_075676 (A0A8J5C4M7), ZIOFF_020092 (A0A8J5H7V0)
  L-aspartate + ATP = 4-phospho-L-aspartate + ADP [RHEA:23776]
Step 1 of 4: aspartate kinase (EC 2.7.2.4); homoserine dehydrogenase (EC 1.1.1.3). Genes: ZIOFF_061907 (A0A8J5F4K5)
  L-aspartate + ATP = 4-phospho-L-aspartate + ADP [RHEA:23776]
  L-homoserine + NAD(+) = L-aspartate 4-semialdehyde + NADH + H(+) [RHEA:15757]
  L-homoserine + NADP(+) = L-aspartate 4-semialdehyde + NADPH + H(+) [RHEA:15761]
Step 2 of 4: aspartate-semialdehyde dehydrogenase (EC 1.2.1.11). Genes: ZIOFF_064475 (A0A8J5EXX2), ZIOFF_061505 (A0A8J5F4F0)
  L-aspartate 4-semialdehyde + phosphate + NADP(+) = 4-phospho-L-aspartate + NADPH + H(+) [RHEA:24284]

Sub-pathway: DL-2,6-diaminopimelate from LL-2,6-diaminopimelate
Step 1 of 1: diaminopimelate epimerase (EC 5.1.1.7). Genes: ZIOFF_058140 (A0A8J5FAM1), ZIOFF_053947 (A0A8J5FF90)
  (2S,6S)-2,6-diaminopimelate = meso-2,6-diaminopimelate [RHEA:15393]

Not placed at a step:
Other members. Genes: ZIOFF_017434 (A0A8J5H4P9), ZIOFF_020702 (A0A8J5HAE4)

Pathway: L-lysine biosynthesis via DAP pathway (amino-acid biosynthesis) in Zingiber officinale.
